Organism: Dyadobacter frigoris. Proteins placed by automatic annotation (unreviewed entries).

Member: acyl phosphate:glycerol-3-phosphate acyltransferase (EC 2.3.1.275). Genes: plsY (FDK13_16990, A0A4U6DAN2)
  an acyl phosphate + sn-glycerol 3-phosphate = a 1-acyl-sn-glycero-3-phosphate + phosphate [RHEA:34075]
Member: phosphate acyltransferase (EC 2.3.1.274). Genes: plsX (FDK13_01970, A0A4U6D917)
  a fatty acyl-[ACP] + phosphate = an acyl phosphate + holo-[ACP] [RHEA:42292]

Pathway: phospholipid metabolism (lipid metabolism) in Dyadobacter frigoris.
